EMBL GEMs Actinospica robiniae DSM 44927: Glycine, serine, alanine, and threonine metabolism
Organism: Actinospica robiniae DSM 44927
4 reactions and 6 genes.
The model file names no subsystems; reactions are grouped by the subsystem or pathway that their identifiers have in BiGG, VMH, KEGG or MetaCyc, so a group may be only a fragment of its pathway.

reaction | equation | compartment | EC | gene rule | PMID
GLYATi: Glycine C acetyltransferase  irreversible | L-2-Amino-3-oxobutanoate + Coenzyme A => Acetyl-CoA + Glycine | cytosol | 2.3.1.37 | WP_034263396.1 | -
HSDx | L-Homoserine + Nicotinamide adenine dinucleotide <=> L-Aspartate 4-semialdehyde + H+ + Nicotinamide adenine dinucleotide - reduced | cytosol | 1.1.1.3 | WP_034265852.1 | -
THRA2i: L-allo-Threonine Aldolase | L-Allo-threonine => Acetaldehyde + Glycine | cytosol | 4.1.2.5 | WP_034265958.1 or WP_034268918.1 or WP_051452199.1 | -
THRAi: Threonine aldolase | L-Threonine => Acetaldehyde + Glycine | cytosol | 4.1.2.5 | WP_034265958.1 or WP_034268918.1 or WP_034269182.1 | -